Organism: Victivallis vadensis. Proteins placed by automatic annotation (unreviewed entries).

Sub-pathway: D-ribulose 5-phosphate from D-glucose 6-phosphate (oxidative stage)
Step 1 of 3: glucose-6-phosphate dehydrogenase (NADP(+)) (EC 1.1.1.49); glucose-6-phosphate dehydrogenase [NAD(P)(+)] (EC 1.1.1.363). Genes: zwf (C8D82_11636, A0A2U1AVW2)
  D-glucose 6-phosphate + NADP(+) = 6-phospho-D-glucono-1,5-lactone + NADPH + H(+) [RHEA:15841]
Step 3 of 3: phosphogluconate dehydrogenase (NADP(+)-dependent, decarboxylating) (EC 1.1.1.44). Genes: C8D82_15410 (A0A2U1AC20)
  6-phospho-D-gluconate + NADP(+) = D-ribulose 5-phosphate + CO2 + NADPH [RHEA:10116]

Pathway: pentose phosphate pathway (carbohydrate degradation) in Victivallis vadensis.
